Hydrogen sulfide biosynthesis in Enhygromyxa salina

Class: Sulfur metabolism. Proteins placed by automatic annotation (unreviewed entries).

Sub-pathway: sulfite from sulfate
Step 1 of 3: sulfate adenylyltransferase (EC 2.7.7.4). Genes: cysD (ENSA5_57260, A0A2S9XEC0)
  sulfate + ATP + H(+) = adenosine 5'-phosphosulfate + diphosphate [RHEA:18133]
Step 2 of 3: adenylyl-sulfate kinase (EC 2.7.1.25). Genes: cysC (ENSA5_40440, A0A2S9XPV2)
  adenosine 5'-phosphosulfate + ATP = 3'-phosphoadenylyl sulfate + ADP + H(+) [RHEA:24152]
